4-aminobenzoate biosynthesis

Organism: Trifolium pratense
Source: RedcloverCyc enzyme list, placed on PMN pathways by enzyme name (computationally predicted pathway/genome database)

Identifier: PWY-6543
Synonyms: pABA biosynthesis I; plastidial PABA biosynthesis; PABA biosynthesis in plastids; p-aminobenzoate biosynthesis I
Pathway class: 4-Aminobenzoate Biosynthesis
Linked pathways: 4-aminobenzoate -> tetrahydrofolate biosynthesis I
Evidence in the reference record: experimental

Summary (from the reference record of this pathway):
4-Aminobenzoate is an important metabolic intermediate, leading to the biosynthesis of various products such as folates, ubiquinone (in eukaryotes), and various bacterial antibiotics (e.g.. candicidin). 4-Aminobenzoate is produced from chorismate in two steps. In the first step EC 2.6.1.85, aminodeoxychorismate synthase, synthesizes 4-amino-4-deoxychorismate from chorismate and L-glutamine. The enzyme is composed from two subunit, PabA and PabB (in some organisms they are fused together into a bifunctional protein). PabA functions as a glutaminase, but only when in complex with PabB. PabB is an aminodeoxychorismate synthase that utilizes chorismate, and the nacent ammonia derived from glutamine hydrolysis by PabA, as substrates. In the absence of PabA, PabB can utilize added ammonia (at a reduced rate) to aminate chorismate and produce 4-amino-4-deoxychorismate [PMID 1637823, 2251281]. In the second step EC 4.1.3.38, aminodeoxychorismate lyase (PabC), forms the final product. The reaction involves the elimination of pyruvate from 4-amino-4-deoxychorismate with concomitant aromatization of the cyclohexadiene ring. The enzyme is classified as an α,β-lyase of the fold-type IV family, and requires pyridoxal 5'-phosphate for activity [PMID 11011151].

Steps:
1. chorismate + L-glutamine => 4-amino-4-deoxychorismate + L-glutamate (EC 2.6.1.85; PABASYN-RXN)
   enzyme: 4-amino-4-deoxychorismate synthase, encoded by TP57577_TGAC_V2_GENE1941
2. 4-amino-4-deoxychorismate => H+ + 4-aminobenzoate + pyruvate (EC 4.1.3.38; ADCLY-RXN)
   enzyme: aminodeoxychorismate lyase, encoded by TP57577_TGAC_V2_GENE7955, TP57577_TGAC_V2_GENE20040, TP57577_TGAC_V2_GENE5540

Genes (4): TP57577_TGAC_V2_GENE1941, TP57577_TGAC_V2_GENE7955, TP57577_TGAC_V2_GENE20040, TP57577_TGAC_V2_GENE5540
